Organism: Bacteroides nordii CL02T12C05. Proteins placed by automatic annotation (unreviewed entries).

Sub-pathway: L-tryptophan from chorismate
Step 2 of 5: anthranilate phosphoribosyltransferase (EC 2.4.2.18). Genes: trpD (HMPREF1068_02014, I8XQV8)
  N-(5-phospho-beta-D-ribosyl)anthranilate + diphosphate = 5-phospho-alpha-D-ribose 1-diphosphate + anthranilate [RHEA:11768]
Step 3 of 5: phosphoribosylanthranilate isomerase (EC 5.3.1.24). Genes: trpF (HMPREF1068_02012, I8XNJ8)
  N-(5-phospho-beta-D-ribosyl)anthranilate = 1-(2-carboxyphenylamino)-1-deoxy-D-ribulose 5-phosphate [RHEA:21540]
Step 4 of 5: indole-3-glycerol-phosphate synthase (EC 4.1.1.48). Genes: HMPREF1068_02013 (I9S9K7)
  1-(2-carboxyphenylamino)-1-deoxy-D-ribulose 5-phosphate + H(+) = (1S,2R)-1-C-(indol-3-yl)glycerol 3-phosphate + CO2 + H2O [RHEA:23476]
Step 5 of 5: tryptophan synthase (EC 4.2.1.20). Genes: trpB (HMPREF1068_02017, I8XNK2), trpA (HMPREF1068_02011, I9GZ80), HMPREF1068_01680 (I9S9N7)
  (1S,2R)-1-C-(indol-3-yl)glycerol 3-phosphate + L-serine = D-glyceraldehyde 3-phosphate + L-tryptophan + H2O [RHEA:10532]

Pathway: L-tryptophan biosynthesis (amino-acid biosynthesis) in Bacteroides nordii CL02T12C05.
